A KEGG organism pathway
Organism: Bradyrhizobium arachidis (Prokaryotes > Bacteria > Alphaproteobacteria > Bradyrhizobium)
Genes are placed on KEGG's reference pathway by orthology. The organism may not use every step.

Genes:
* gspD (WN72_29260): type II secretion system protein GspD [K02453]
* gspD (WN72_33495): type II secretion system protein GspD [K02453]
* WN72_29255: type II/IV secretion system protein [K02454; EC 7.4.2.8]
* WN72_33490: type II/IV secretion system protein [K02454; EC 7.4.2.8]
* WN72_29250: type II secretion system F family protein [K02455]
* WN72_33485: type II secretion system F family protein [K02455]
* gspG (WN72_29245): type II secretion system protein GspG [K02456]
* gspG (WN72_33480): type II secretion system protein GspG [K02456]
* WN72_29240: prepilin-type N-terminal cleavage/methylation domain-containing protein [K02457]
* WN72_33475: prepilin-type N-terminal cleavage/methylation domain-containing protein [K02457]
* WN72_29235: prepilin-type N-terminal cleavage/methylation domain-containing protein [K02458]
* WN72_33470: prepilin-type cleavage/methylation domain-containing protein [K02458]
* WN72_29230: general secretion pathway protein GspJ [K02459]
* WN72_33465: general secretion pathway protein GspJ [K02459]
* WN72_29225: general secretion pathway protein GspK [K02460]
* WN72_33460: type II secretory protein PulK [K02460]
* WN72_29220: hypothetical protein [K02461]
* WN72_33455: pilus assembly protein PilN [K02461]
* WN72_29215: general secretion pathway protein GspM [K02462]
* WN72_33450: general secretion pathway protein GspM [K02462]
* WN72_03000: preprotein translocase subunit SecA [K03070; EC 7.4.2.8]
* WN72_01035: protein-export chaperone SecB [K03071]
* secD (WN72_26645): protein translocase subunit SecD [K03072]
* WN72_31790: preprotein translocase subunit SecD [K03072]
* WN72_30135: preprotein translocase subunit SecE [K03073]
* secF (WN72_26640): protein translocase subunit SecF [K03074]
* WN72_26995: preprotein translocase subunit SecG [K03075]
* WN72_29945: preprotein translocase subunit SecY [K03076]
* WN72_01885: signal recognition particle protein [K03106; EC 3.6.5.4]
* WN72_01925: signal recognition particle-docking protein FtsY [K03110]
* WN72_26725: twin-arginine translocase TatA/TatE family subunit [K03116]
* tatB (WN72_26720): twin-arginine translocase subunit TatB [K03117]
* tatC (WN72_26715): twin-arginine translocase subunit TatC [K03118]
* WN72_33680: conjugal transfer protein TraG [K03205; EC 7.4.2.8]
* WN72_40375: conjugal transfer protein TraG [K03205; EC 7.4.2.8]
* WN72_44565: conjugal transfer protein TraG [K03205; EC 7.4.2.8]
* yajC (WN72_26650): preprotein translocase subunit YajC [K03210]
* WN72_03880: membrane protein insertase YidC [K03217]
* WN72_08865: EscJ/YscJ/HrcJ family type III secretion inner membrane ring protein [K03222]
* WN72_08875: HrpE/YscL family type III secretion apparatus protein [K03223]
* WN72_08880: EscN/YscN/HrcN family type III secretion system ATPase [K03224; EC 7.4.2.8]
* WN72_08890: YscQ/HrcQ family type III secretion apparatus protein [K03225]
* WN72_08895: EscR/YscR/HrcR family type III secretion system export apparatus protein [K03226]
* WN72_08900: EscS/YscS/HrcS family type III secretion system export apparatus protein [K03227]
* WN72_08905: EscT/YscT/HrcT family type III secretion system export apparatus protein [K03228]
* WN72_08910: EscU/YscU/HrcU family type III secretion system export apparatus switch protein [K03229]
* WN72_08820: EscV/YscV/HrcV family type III secretion system export apparatus protein [K03230]
* WN72_18905: HlyD family type I secretion periplasmic adaptor subunit [K11003]
* WN72_22200: HlyD family type I secretion periplasmic adaptor subunit [K11003]
* WN72_28675: HlyD family type I secretion periplasmic adaptor subunit [K11003]
* WN72_18910: type I secretion system permease/ATPase [K11004]
* WN72_22195: type I secretion system permease/ATPase [K11004]
* WN72_28680: type I secretion system permease/ATPase [K11004]
* WN72_16625: transporter [K12340]
* WN72_25160: channel protein TolC [K12340]

The pathway described above: Bacterial secretion system - Bradyrhizobium arachidis
KEGG pathway barh03070
Class: Environmental Information Processing > Membrane transport

Gram-negative bacteria secrete a wide range of proteins whose functions include biogenesis of organelles, such as pilli and flagella, nutrient acquisition, virulence, and efflux of drugs and other toxins. Six distinct secretion systems have been shown to mediate protein export through the inner and outer membranes of Gram-negative bacteria. These pathways are highly conserved throughout the Gram-negative bacterial species. In Gram-positive bacteria, secreted proteins are commonly translocated across the single membrane by the Sec pathway or the two-arginine (Tat) pathway.
